# Phytohormone action > signalling peptides > NCRP (non-cysteine-rich-peptide) category > GLV/RGF/CLEL-peptide activity > RGF-peptide receptor (RGFR)

Organism: Cucumis sativus
Source: MapMan bin assignment (MapMan store resource 536)

Genes assigned to this bin (7):
- csav3_6g004940
- csav3_1g008710
- csav3_1g001300
- csav3_7g024830
- csav3_3g011300
- csav3_2g012040
- csav3_7g021540

Identifier: 11.10.1.8.2
Parent bin: Phytohormone action > signalling peptides > NCRP (non-cysteine-rich-peptide) category > GLV/RGF/CLEL-peptide activity
